Pathway: Amino sugar and nucleotide sugar metabolism - Scyliorhinus canicula (smaller spotted catshark)
KEGG pathway scau00520
Organism: Scyliorhinus canicula (smaller spotted catshark) (Eukaryotes > Animals > other Vertebrates > Cartilaginous fishes)
Projected from a reference pathway through KEGG orthologs, so not all of it need apply to this organism.
Class: Metabolism > Glycan biosynthesis and metabolism

[UDP-Glc biosynthesis, Glc => UDP-Glc (module M00549, complete in this genome)]
(1) alpha-D-Glucose => alpha-D-Glucose 6-phosphate. ATP + alpha-D-Glucose <=> ADP + alpha-D-Glucose 6-phosphate (R01786, EC 2.7.1.1, 2.7.1.2). Catalysed by hexokinase: hk2 (119957354), 119965014, hk1 (119979319); glucokinase: gck (119957417).
(2) alpha-D-Glucose 6-phosphate <=> D-Glucose 1-phosphate. D-Glucose 1-phosphate <=> alpha-D-Glucose 6-phosphate (R00959, EC 5.4.2.2). Catalysed by phosphoglucomutase: pgm1 (119964685); phosphoglucomutase / phosphopentomutase: 119962993.
(3) D-Glucose 1-phosphate <=> UDP-glucose. UTP + D-Glucose 1-phosphate <=> Diphosphate + UDP-glucose (R00289, EC 2.7.7.9). Catalysed by UTP--glucose-1-phosphate uridylyltransferase: ugp2b (119971743).

[UDP-GlcNAc biosynthesis, eukaryotes, Fru-6P => UDP-GlcNAc (module M00892, complete in this genome)]
(1) D-Fructose 6-phosphate => D-Glucosamine 6-phosphate. Reaction R00768. No gene is listed for this step.
(2) D-Glucosamine 6-phosphate => N-Acetyl-D-glucosamine 6-phosphate. Acetyl-CoA + D-Glucosamine 6-phosphate <=> CoA + N-Acetyl-D-glucosamine 6-phosphate (R02058, EC 2.3.1.4). Catalysed by glucosamine-phosphate N-acetyltransferase: gnpnat1 (119954101).
(3) N-Acetyl-D-glucosamine 6-phosphate <=> N-Acetyl-alpha-D-glucosamine 1-phosphate (R08193, EC 5.4.2.3). Catalysed by phosphoacetylglucosamine mutase: pgm3 (119969180).
(4) N-Acetyl-alpha-D-glucosamine 1-phosphate => UDP-N-acetyl-alpha-D-glucosamine. UTP + N-Acetyl-alpha-D-glucosamine 1-phosphate <=> Diphosphate + UDP-N-acetyl-alpha-D-glucosamine (R00416, EC 2.7.7.23). Catalysed by UDP-N-acetylglucosamine/UDP-N-acetylgalactosamine diphosphorylase: 119955501, uap1 (119964856).

[GDP-Man biosynthesis, Man => GDP-Man (module M01015, complete in this genome)]
(1) D-Mannose => D-Mannose 6-phosphate. ATP + D-Mannose <=> ADP + D-Mannose 6-phosphate (R01326, EC 2.7.1.1). Catalysed by hexokinase: hk2, 119965014, hk1.
(2) D-Mannose 6-phosphate <=> D-Mannose 1-phosphate (R01818, EC 5.4.2.8). Catalysed by phosphomannomutase: pmm2 (119978201).
(3) D-Mannose 1-phosphate <=> GDP-mannose. GTP + D-Mannose 1-phosphate <=> Diphosphate + GDP-mannose (R00885, EC 2.7.7.13). Catalysed by mannose-1-phosphate guanylyltransferase: gmppb (119973189).

[UDP-Xyl/L-Ara biosynthesis, UDP-Glc => UDP-Xyl => UDP-L-Ala (module M00997, partly present)]
(1) UDP-glucose => UDP-glucuronate. UDP-glucose + H2O + 2 NAD+ <=> UDP-glucuronate + 2 NADH + 2 H+ (R00286, EC 1.1.1.22). Catalysed by UDPglucose 6-dehydrogenase: ugdh (119962976), 119965464.
(2) UDP-glucuronate => UDP-D-xylose. UDP-glucuronate <=> UDP-D-xylose + CO2 (R01384, EC 4.1.1.35). Catalysed by UDP-glucuronate decarboxylase: uxs1 (119977386).
(3) UDP-D-xylose <=> UDP-L-arabinose. Reaction R01473. No gene is listed for this step.

[Further reactions]
N-Acetyl-alpha-D-galactosamine 1-phosphate <=> UDP-N-acetyl-D-galactosamine. UTP + N-Acetyl-alpha-D-galactosamine 1-phosphate <=> Diphosphate + UDP-N-acetyl-D-galactosamine (R10183, EC 2.7.7.83). Catalysed by UDP-N-acetylglucosamine/UDP-N-acetylgalactosamine diphosphorylase: 119955501, uap1.
N-Acetyl-D-glucosamine => N-Acetyl-D-glucosamine 6-phosphate. ATP + N-Acetyl-D-glucosamine <=> ADP + N-Acetyl-D-glucosamine 6-phosphate (R01201, EC 2.7.1.59). Catalysed by N-acetylglucosamine kinase: nagk (119963826).
alpha-D-Galactose => alpha-D-Galactose 1-phosphate. ATP + alpha-D-Galactose <=> ADP + alpha-D-Galactose 1-phosphate (R01092, EC 2.7.1.6). Catalysed by galactokinase: galk1 (119953328).
UDP-glucose <=> UDP-alpha-D-galactose (R00291, EC 5.1.3.2). Catalysed by UDP-glucose 4-epimerase: gale (119967627).
L-Fucose 1-phosphate <=> GDP-L-fucose. GTP + L-Fucose 1-phosphate <=> Diphosphate + GDP-L-fucose (R01951, EC 2.7.7.30). Catalysed by fucose-1-phosphate guanylyltransferase: fpgt (119964309).
D-Glucuronate => D-Glucuronate 1-phosphate. ATP + D-Glucuronate <=> ADP + D-Glucuronate 1-phosphate (R01476, EC 2.7.1.43). Catalysed by glucuronokinase: gkup (119953961).
Chitin => N-Acetyl-D-glucosamine. Chitin + H2O <=> N-Acetyl-D-glucosamine + Chitin (R01206, EC 3.2.1.14). Catalysed by chitinase: 119978215.
N-Acetyl-D-mannosamine => N-Acetyl-D-mannosamine 6-phosphate. ATP + N-Acetyl-D-mannosamine <=> ADP + N-Acetyl-D-mannosamine 6-phosphate (R02705, EC 2.7.1.60). Catalysed by bifunctional UDP-N-acetylglucosamine 2-epimerase / N-acetylmannosamine kinase: gne (119963576), 119977740.
N-Acetyl-D-glucosamine 6-phosphate => D-Glucosamine 6-phosphate. N-Acetyl-D-glucosamine 6-phosphate + H2O <=> D-Glucosamine 6-phosphate + Acetate (R02059, EC 3.5.1.25). Catalysed by N-acetylglucosamine-6-phosphate deacetylase: amdhd2 (119978832).
D-Glucosamine => D-Glucosamine 6-phosphate. ATP + D-Glucosamine <=> ADP + D-Glucosamine 6-phosphate (R01961, EC 2.7.1.1). Catalysed by hexokinase: hk2, 119965014, hk1.
Chitin => Chitobiose. Chitin + H2O <=> Chitobiose + Chitin (R02334, EC 3.2.1.14). Catalysed by chitinase: 119978215.
Chitobiose => N-Acetyl-D-glucosamine. Chitobiose + H2O <=> 2 N-Acetyl-D-glucosamine (R00022, EC 3.2.1.52). Catalysed by hexosaminidase: hexb (119970596).
alpha-D-Glucose 6-phosphate <=> beta-D-Fructose 6-phosphate (R02740, EC 5.3.1.9). Catalysed by glucose-6-phosphate isomerase: gpib (119971066).
alpha-D-Glucose 6-phosphate <=> D-Fructose 6-phosphate (R13199, EC 5.3.1.9). Catalysed by glucose-6-phosphate isomerase: gpib.
D-Fructose => D-Fructose 6-phosphate. ATP + D-Fructose <=> ADP + D-Fructose 6-phosphate (R00760, EC 2.7.1.1). Catalysed by hexokinase: hk2, 119965014, hk1.
N-Acetyl-D-galactosamine => N-Acetyl-alpha-D-galactosamine 1-phosphate. N-Acetyl-D-galactosamine + ATP <=> N-Acetyl-alpha-D-galactosamine 1-phosphate + ADP (R08967, EC 2.7.1.157). Catalysed by N-acetylgalactosamine kinase: galk2 (119974411).

[Modules complete in this genome]
UDP-Glc biosynthesis, Glc => UDP-Glc (M00549)
UDP-Gal biosynthesis, Gal => UDP-Gal (M00554)
UDP-GlcNAc biosynthesis, eukaryotes, Fru-6P => UDP-GlcNAc (M00892)
UDP-GlcNAc biosynthesis, GlcNAc => UDP-GlcNAc (M01003)
GDP-Man biosynthesis, Man => GDP-Man (M01015)
GDP-Man biosynthesis, Fru-6P => GDP-Man (M01000)
